# Cytoskeleton organisation > nuclear dynamics > nuclear shape determination > regulatory factor (NEAP)

Organism: Ceratophyllum demersum
Source: MapMan bin assignment (PLAZA 5.0)

Genes assigned to this bin (2):
- CDE02G2375
- CDE08G0751

Identifier: 20.4.3.3
Parent bin: Cytoskeleton organisation > nuclear dynamics > nuclear shape determination
